Organism: Pogona vitticeps. Proteins placed by automatic annotation (unreviewed entries).

Member: alkylglycerone-phosphate synthase (EC 2.5.1.26). Genes: AGPS (A0A6J0UMG0)
  a long chain fatty alcohol + a 1-acylglycerone 3-phosphate = a 1-O-alkylglycerone 3-phosphate + a long-chain fatty acid + H(+) [RHEA:36171]

Pathway: ether lipid biosynthesis (glycerolipid metabolism) in Pogona vitticeps.
